Organism: Ahniella affigens. Proteins placed by automatic annotation (unreviewed entries).

Sub-pathway: IMP from 5-formamido-1-(5-phospho-D-ribosyl)imidazole-4-carboxamide
Step 1 of 1: IMP cyclohydrolase (EC 3.5.4.10); phosphoribosylaminoimidazolecarboxamide formyltransferase (EC 2.1.2.3). Genes: purH (C7S18_01235, A0A2P1PM39)
  IMP + H2O = 5-formamido-1-(5-phospho-D-ribosyl)imidazole-4-carboxamide [RHEA:18445]
  (6R)-10-formyltetrahydrofolate + 5-amino-1-(5-phospho-beta-D-ribosyl)imidazole-4-carboxamide = 5-formamido-1-(5-phospho-D-ribosyl)imidazole-4-carboxamide + (6S)-5,6,7,8-tetrahydrofolate [RHEA:22192]

Sub-pathway: N(1)-(5-phospho-D-ribosyl)glycinamide from 5-phospho-alpha-D-ribose 1-diphosphate
Step 1 of 2: amidophosphoribosyltransferase (EC 2.4.2.14). Genes: purF (C7S18_13515, A0A2P1PTI5)
  5-phospho-beta-D-ribosylamine + L-glutamate + diphosphate = 5-phospho-alpha-D-ribose 1-diphosphate + L-glutamine + H2O [RHEA:14905]
Step 2 of 2: phosphoribosylamine--glycine ligase (EC 6.3.4.13). Genes: purD (C7S18_22160, A0A2P1PXZ3)
  5-phospho-beta-D-ribosylamine + glycine + ATP = N(1)-(5-phospho-beta-D-ribosyl)glycinamide + ADP + phosphate + H(+) [RHEA:17453]

Sub-pathway: N(2)-formyl-N(1)-(5-phospho-D-ribosyl)glycinamide from N(1)-(5-phospho-D-ribosyl)glycinamide (10-formyl THF route)
Step 1 of 1: phosphoribosylglycinamide formyltransferase 1 (EC 2.1.2.2). Genes: purN (C7S18_21775, A0A2P1PXR4)
  N(1)-(5-phospho-beta-D-ribosyl)glycinamide + (6R)-10-formyltetrahydrofolate = N(2)-formyl-N(1)-(5-phospho-beta-D-ribosyl)glycinamide + (6S)-5,6,7,8-tetrahydrofolate + H(+) [RHEA:15053]

Sub-pathway: N(2)-formyl-N(1)-(5-phospho-D-ribosyl)glycinamide from N(1)-(5-phospho-D-ribosyl)glycinamide (formate route)
Step 1 of 1: phosphoribosylglycinamide formyltransferase 2 (EC 6.3.1.21). Genes: purT (C7S18_13490, A0A2P1PTH3)
  N(1)-(5-phospho-beta-D-ribosyl)glycinamide + formate + ATP = N(2)-formyl-N(1)-(5-phospho-beta-D-ribosyl)glycinamide + ADP + phosphate + H(+) [RHEA:24829]

Sub-pathway: 5-amino-1-(5-phospho-D-ribosyl)imidazole from N(2)-formyl-N(1)-(5-phospho-D-ribosyl)glycinamide
Step 1 of 2: phosphoribosylformylglycinamidine synthase (EC 6.3.5.3). Genes: purL (C7S18_22050, A0A2P1PXY1)
  N(2)-formyl-N(1)-(5-phospho-beta-D-ribosyl)glycinamide + L-glutamine + ATP + H2O = 2-formamido-N(1)-(5-O-phospho-beta-D-ribosyl)acetamidine + L-glutamate + ADP + phosphate + H(+) [RHEA:17129]
Step 2 of 2: phosphoribosylformylglycinamidine cyclo-ligase (EC 6.3.3.1). Genes: purM (C7S18_21770, A0A2P1PZE7)
  2-formamido-N(1)-(5-O-phospho-beta-D-ribosyl)acetamidine + ATP = 5-amino-1-(5-phospho-beta-D-ribosyl)imidazole + ADP + phosphate + H(+) [RHEA:23032]

Sub-pathway: 5-amino-1-(5-phospho-D-ribosyl)imidazole-4-carboxylate from 5-amino-1-(5-phospho-D-ribosyl)imidazole (N5-CAIR route)
Step 1 of 2: 5-(carboxyamino)imidazole ribonucleotide synthase (EC 6.3.4.18). Genes: purK (C7S18_01575, A0A2P1PMA8)
  5-amino-1-(5-phospho-beta-D-ribosyl)imidazole + hydrogencarbonate + ATP = 5-carboxyamino-1-(5-phospho-D-ribosyl)imidazole + ADP + phosphate + 2 H(+) [RHEA:19317]
Step 2 of 2: 5-(carboxyamino)imidazole ribonucleotide mutase (EC 5.4.99.18). Genes: purE (C7S18_01570, A0A2P1PM94)
  5-carboxyamino-1-(5-phospho-D-ribosyl)imidazole + H(+) = 5-amino-1-(5-phospho-D-ribosyl)imidazole-4-carboxylate [RHEA:13193]

Sub-pathway: 5-amino-1-(5-phospho-D-ribosyl)imidazole-4-carboxamide from 5-amino-1-(5-phospho-D-ribosyl)imidazole-4-carboxylate
Step 1 of 2: phosphoribosylaminoimidazolesuccinocarboxamide synthase (EC 6.3.2.6). Genes: purC (C7S18_16500, A0A2P1PV23)
  5-amino-1-(5-phospho-D-ribosyl)imidazole-4-carboxylate + L-aspartate + ATP = (2S)-2-[5-amino-1-(5-phospho-beta-D-ribosyl)imidazole-4-carboxamido]succinate + ADP + phosphate + 2 H(+) [RHEA:22628]
Step 2 of 2: adenylosuccinate lyase (EC 4.3.2.2). Genes: C7S18_10870 (A0A2P1PS51)
  (2S)-2-[5-amino-1-(5-phospho-beta-D-ribosyl)imidazole-4-carboxamido]succinate = 5-amino-1-(5-phospho-beta-D-ribosyl)imidazole-4-carboxamide + fumarate [RHEA:23920]
  N(6)-(1,2-dicarboxyethyl)-AMP = fumarate + AMP [RHEA:16853]

Sub-pathway: formate from 10-formyl-5,6,7,8-tetrahydrofolate
Step 1 of 1: formyltetrahydrofolate deformylase (EC 3.5.1.10). Genes: purU (C7S18_21260, A0A2P1PXI7)
  (6R)-10-formyltetrahydrofolate + H2O = (6S)-5,6,7,8-tetrahydrofolate + formate + H(+) [RHEA:19833]

Pathway: IMP biosynthesis via de novo pathway (purine metabolism) in Ahniella affigens.
